Phospholipid metabolism in Leptospira biflexa serovar Patoc strain 'Patoc 1 (Paris)'

Class: Lipid metabolism. Proteins placed by automatic annotation (unreviewed entries).

Member: acyl phosphate:glycerol-3-phosphate acyltransferase (EC 2.3.1.275). Genes: plsY (LEPBI_I1413, B0SPV6)
  an acyl phosphate + sn-glycerol 3-phosphate = a 1-acyl-sn-glycero-3-phosphate + phosphate [RHEA:34075]
